MapMan bin: Photosynthesis > photophosphorylation > cytochrome b6/f complex > component PetL/VI
Species: Physcomitrium patens
Database: MapMan bin assignment (MapMan store resource 542)
Identifier: 1.1.2.6
Parent bin: Photosynthesis > photophosphorylation > cytochrome b6/f complex

Genes assigned to this bin (1):
- q6yxm0|petl_phypa
